MapMan bin: RNA processing > RNA modification > mRNA methylation > N6-methyladenosine demethylation
Species: Beta vulgaris subsp. vulgaris
Database: MapMan bin assignment (MapMan store resource 534)
Identifier: 16.2.5.3
Parent bin: RNA processing > RNA modification > mRNA methylation
Child terms with annotated genes: RNA processing > RNA modification > mRNA methylation > N6-methyladenosine demethylation > demethylase (ALKBH9) (2); RNA processing > RNA modification > mRNA methylation > N6-methyladenosine demethylation > demethylase (ALKBH10) (1)

RNA processing > RNA modification > mRNA methylation > N6-methyladenosine demethylation > demethylase (ALKBH9) (2):
bv3_051230_eskg bv6_130050_njrf

RNA processing > RNA modification > mRNA methylation > N6-methyladenosine demethylation > demethylase (ALKBH10) (1):
- bv7_179400_uxaj
